IMP biosynthesis via de novo pathway in Taeniopygia guttata

Class: Purine metabolism. Proteins placed by automatic annotation (unreviewed entries).

Sub-pathway: 5-amino-1-(5-phospho-D-ribosyl)imidazole from N(2)-formyl-N(1)-(5-phospho-D-ribosyl)glycinamide
Step 2 of 2: phosphoribosylformylglycinamidine cyclo-ligase (EC 6.3.3.1); phosphoribosylamine--glycine ligase (EC 6.3.4.13); phosphoribosylglycinamide formyltransferase 1 (EC 2.1.2.2). Genes: ENSTGUG00000000464.2 (H0YQC2), GART (H0YQD6)
  2-formamido-N(1)-(5-O-phospho-beta-D-ribosyl)acetamidine + ATP = 5-amino-1-(5-phospho-beta-D-ribosyl)imidazole + ADP + phosphate + H(+) [RHEA:23032]
  5-phospho-beta-D-ribosylamine + glycine + ATP = N(1)-(5-phospho-beta-D-ribosyl)glycinamide + ADP + phosphate + H(+) [RHEA:17453]
  N(1)-(5-phospho-beta-D-ribosyl)glycinamide + (6R)-10-formyltetrahydrofolate = N(2)-formyl-N(1)-(5-phospho-beta-D-ribosyl)glycinamide + (6S)-5,6,7,8-tetrahydrofolate + H(+) [RHEA:15053]

Sub-pathway: 5-amino-1-(5-phospho-D-ribosyl)imidazole-4-carboxamide from 5-amino-1-(5-phospho-D-ribosyl)imidazole-4-carboxylate
Step 2 of 2: adenylosuccinate lyase (EC 4.3.2.2). Genes: ADSL (H0ZIM5)
  (2S)-2-[5-amino-1-(5-phospho-beta-D-ribosyl)imidazole-4-carboxamido]succinate = 5-amino-1-(5-phospho-beta-D-ribosyl)imidazole-4-carboxamide + fumarate [RHEA:23920]
  N(6)-(1,2-dicarboxyethyl)-AMP = fumarate + AMP [RHEA:16853]

Sub-pathway: IMP from 5-formamido-1-(5-phospho-D-ribosyl)imidazole-4-carboxamide
Step 1 of 1: IMP cyclohydrolase (EC 3.5.4.10); phosphoribosylaminoimidazolecarboxamide formyltransferase (EC 2.1.2.3). Genes: ATIC (H0YXN8)
  IMP + H2O = 5-formamido-1-(5-phospho-D-ribosyl)imidazole-4-carboxamide [RHEA:18445]
  (6R)-10-formyltetrahydrofolate + 5-amino-1-(5-phospho-beta-D-ribosyl)imidazole-4-carboxamide = 5-formamido-1-(5-phospho-D-ribosyl)imidazole-4-carboxamide + (6S)-5,6,7,8-tetrahydrofolate [RHEA:22192]
  10-formyldihydrofolate + 5-amino-1-(5-phospho-beta-D-ribosyl)imidazole-4-carboxamide = 5-formamido-1-(5-phospho-D-ribosyl)imidazole-4-carboxamide + 7,8-dihydrofolate [RHEA:59144]

Sub-pathway: N(1)-(5-phospho-D-ribosyl)glycinamide from 5-phospho-alpha-D-ribose 1-diphosphate
Step 1 of 2: amidophosphoribosyltransferase (EC 2.4.2.14). Genes: PPAT (H0ZAP1)
  5-phospho-beta-D-ribosylamine + L-glutamate + diphosphate = 5-phospho-alpha-D-ribose 1-diphosphate + L-glutamine + H2O [RHEA:14905]

Not placed at a step:
Other members. Genes: PAICS (H0ZAL8), ENSTGUG00000025367.1 (A0A674GK73), ENSTGUG00000022303.1 (A0A674GSB8)
